# PRR25
Organism: Homo sapiens
Evidence: text mining, prediction, high-throughput screens or automatic expansion of pathway diagrams; not curated as such by hand
Identifier: Q96S07

Text-mined or predicted regulation:
Transcription factors without a cited paper, each regulates transcription of PRR25: CTCF, EGR1, ETS1, MITF [PAZAR, DoRothEA confidence D]; TFAP2C [HOCOMOCO, PAZAR, DoRothEA confidence C]